# Protein homeostasis > ubiquitin-proteasome system > 26S proteasome

Organism: Triticum turgidum
Source: MapMan bin assignment (PLAZA 5.0)

Protein homeostasis > ubiquitin-proteasome system > 26S proteasome > 20S core particle (40):
TRITD6Bv1G064190, TRITD5Bv1G061940, TRITD2Av1G066390, TRITD5Av1G168270, TRITD1Av1G220130, TRITD5Av1G185190, TRITD1Bv1G223280, TRITD1Av1G185090, TRITD5Bv1G160350, TRITD7Bv1G220070, TRITD5Av1G071580, TRITD4Av1G237250, TRITD2Av1G055490, TRITD6Bv1G040290, TRITD4Av1G001940, TRITD7Av1G023530, TRITD4Bv1G088780, TRITD6Av1G052050, TRITD3Av1G186240, TRITD5Av1G173910, TRITD1Bv1G217990, TRITD2Bv1G077000, TRITD4Av1G126910, TRITD4Bv1G172490, TRITD5Bv1G174800,
TRITD7Bv1G002440, TRITD7Av1G114520, TRITD3Bv1G168960, TRITD1Bv1G173340, TRITD7Bv1G011580, TRITD1Av1G057330, TRITD4Av1G164710, TRITD4Av1G195810, TRITD6Av1G026890, TRITD4Bv1G035920, TRITD7Av1G038770, TRITD5Bv1G159280, TRITD1Bv1G065180, TRITD5Av1G167470, TRITD5Bv1G163920

Protein homeostasis > ubiquitin-proteasome system > 26S proteasome > 19S regulatory particle (61):
TRITD3Bv1G091970, TRITD1Av1G153610, TRITD3Av1G241350, TRITD2Bv1G210540, TRITD2Av1G269700, TRITD7Bv1G173320, TRITD3Bv1G225220, TRITD2Bv1G226260, TRITD7Av1G201040, TRITD7Bv1G144280, TRITD6Bv1G084780, TRITD2Av1G263590, TRITD7Av1G016760, TRITD2Bv1G233120, TRITD7Bv1G227970, TRITD7Bv1G023210, TRITD2Bv1G029420, TRITD4Av1G244730, TRITD3Av1G089200, TRITD7Bv1G176390, TRITD4Bv1G197240, TRITD1Bv1G191670, TRITD6Av1G214440, TRITD3Av1G235520, TRITD4Av1G055830,
TRITD2Bv1G027170, TRITD7Av1G204500, TRITD1Av1G200950, TRITD4Bv1G118160, TRITD7Av1G227360, TRITD3Bv1G232810, TRITD6Bv1G049740, TRITD1Av1G164890, TRITD7Av1G274900, TRITD2Av1G190920, TRITD4Av1G191610, TRITD6Bv1G126300, TRITD2Av1G022180, TRITD2Av1G020270, TRITD4Bv1G138030, TRITD2Av1G248360, TRITD5Av1G165860, TRITD2Bv1G211780, TRITD1Bv1G124290, TRITD7Bv1G158050, TRITD4Bv1G014770, TRITD2Bv1G156820, TRITD2Bv1G171050, TRITD1Av1G128790, TRITD6Bv1G071260,
TRITD7Bv1G176380, TRITD2Av1G250090, TRITD1Bv1G150670, TRITD5Av1G186940, TRITD7Av1G049470, TRITD4Av1G212230, TRITD4Av1G031790, TRITD7Av1G224920, TRITD6Av1G131880, TRITD6Av1G065150, TRITD6Av1G037000

Protein homeostasis > ubiquitin-proteasome system > 26S proteasome > regulation (3):
TRITD2Bv1G087980, TRITD6Bv1G016170, TRITD2Av1G082260

Identifier: 19.2.5
Parent bin: Protein homeostasis > ubiquitin-proteasome system
Child terms with annotated genes: Protein homeostasis > ubiquitin-proteasome system > 26S proteasome > 20S core particle (40); Protein homeostasis > ubiquitin-proteasome system > 26S proteasome > 19S regulatory particle (61); Protein homeostasis > ubiquitin-proteasome system > 26S proteasome > regulation (3)
